L-valine biosynthesis in Virgisporangium aurantiacum

Class: Amino-acid biosynthesis. Proteins placed by automatic annotation (unreviewed entries).

Sub-pathway: L-valine from pyruvate
Step 1 of 4: acetolactate synthase (EC 2.2.1.6). Genes: ilvH (Vau01_006110, A0A8J4DW60), ilvB_1 (Vau01_006120, A0A8J4DX27)
  2 pyruvate + H(+) = (2S)-2-acetolactate + CO2 [RHEA:25249]
Step 2 of 4: ketol-acid reductoisomerase (NADP(+)) (EC 1.1.1.86); ketol-acid reductoisomerase [NAD(P)(+)] (EC 1.1.1.383). Genes: ilvC (Vau01_006100, A0A8J4DWQ3)
  (2R)-2,3-dihydroxy-3-methylbutanoate + NADP(+) = (2S)-2-acetolactate + NADPH + H(+) [RHEA:22068]
  (2R,3R)-2,3-dihydroxy-3-methylpentanoate + NADP(+) = (S)-2-ethyl-2-hydroxy-3-oxobutanoate + NADPH + H(+) [RHEA:13493]
Step 3 of 4: dihydroxy-acid dehydratase (EC 4.2.1.9). Genes: ilvD (Vau01_006140, A0A8J4DX99)
  (2R)-2,3-dihydroxy-3-methylbutanoate = 3-methyl-2-oxobutanoate + H2O [RHEA:24809]
  (2R,3R)-2,3-dihydroxy-3-methylpentanoate = (S)-3-methyl-2-oxopentanoate + H2O [RHEA:27694]
Step 4 of 4: branched-chain-amino-acid transaminase (EC 2.6.1.42). Genes: Vau01_006050 (A0A8J3YWB3)
  L-leucine + 2-oxoglutarate = 4-methyl-2-oxopentanoate + L-glutamate [RHEA:18321]
  L-valine + 2-oxoglutarate = 3-methyl-2-oxobutanoate + L-glutamate [RHEA:24813]
  L-isoleucine + 2-oxoglutarate = (S)-3-methyl-2-oxopentanoate + L-glutamate [RHEA:24801]
